# Pentose and glucuronate interconversions - Capnocytophaga canimorsus
KEGG pathway ccm00040
Organism: Capnocytophaga canimorsus (Prokaryotes > Bacteria > Bacteroidota > Capnocytophaga)
Derived from the reference map by orthology, which does not show that the pathway is active here.
Class: Metabolism > Carbohydrate metabolism

## Reactions
UDP-glucose <=> UDP-glucuronate. UDP-glucose + H2O + 2 NAD+ <=> UDP-glucuronate + 2 NADH + 2 H+ (R00286, EC 1.1.1.22). Catalysed by UDPglucose 6-dehydrogenase: Ccan_23180.
D-Ribulose 5-phosphate <=> D-Xylulose 5-phosphate (R01529, EC 5.1.3.1). Catalysed by ribulose-phosphate 3-epimerase: Ccan_11250.
